Organism: Rickettsia asembonensis. Proteins placed by automatic annotation (unreviewed entries).

Sub-pathway: CDP-diacylglycerol from sn-glycerol 3-phosphate
Step 3 of 3: phosphatidate cytidylyltransferase (EC 2.7.7.41). Genes: SB78_00650 (A0A0C2RAP4)
  a 1,2-diacyl-sn-glycero-3-phosphate + CTP + H(+) = a CDP-1,2-diacyl-sn-glycerol + diphosphate [RHEA:16229]

Pathway: CDP-diacylglycerol biosynthesis (phospholipid metabolism) in Rickettsia asembonensis.
